# Protein biosynthesis > ribosome biogenesis > small ribosomal subunit (SSU)

Organism: Actinidia chinensis
Source: MapMan bin assignment (PLAZA 5.0)

Protein biosynthesis > ribosome biogenesis > small ribosomal subunit (SSU) > SSU proteome (96):
- Actinidia34990
- Actinidia17638
- Actinidia25460
- Actinidia18910
- Actinidia40124
- Actinidia40167
- Actinidia40088
- Actinidia11226
- Actinidia18496
- Actinidia23843
- Actinidia03027
- Actinidia13560
- Actinidia06387
- Actinidia31400
- Actinidia08445
- Actinidia08471
- Actinidia19044
- Actinidia15061
- Actinidia09251
- Actinidia30834
- Actinidia00774
- Actinidia29076
- Actinidia24903
- Actinidia21917
- Actinidia30203
- Actinidia13104
- Actinidia00104
- Actinidia13496
- Actinidia39568
- Actinidia26733
- Actinidia20620
- Actinidia00428
- Actinidia26005
- Actinidia28850
- Actinidia35112
- Actinidia11618
- Actinidia05270
- Actinidia23172
- Actinidia00537
- Actinidia39079
- Actinidia04035
- Actinidia07690
- Actinidia19519
- Actinidia09123
- Actinidia21820
- Actinidia31791
- Actinidia06085
- Actinidia33473
- Actinidia07931
- Actinidia07460
- Actinidia13214
- Actinidia05466
- Actinidia25028
- Actinidia35029
- Actinidia36883
- Actinidia27887
- Actinidia24834
- Actinidia20757
- Actinidia23536
- Actinidia19005
- Actinidia06541
- Actinidia03080
- Actinidia28352
- Actinidia07839
- Actinidia18242
- Actinidia29596
- Actinidia04239
- Actinidia38247
- Actinidia34490
- Actinidia04480
- Actinidia18540
- Actinidia38551
- Actinidia25030
- Actinidia21122
- Actinidia00772
- Actinidia06170
- Actinidia09342
- Actinidia05041
- Actinidia22319
- Actinidia09339
- Actinidia19995
- Actinidia39672
- Actinidia31154
- Actinidia13561
- Actinidia23375
- Actinidia05409
- Actinidia31790
- Actinidia35111
- Actinidia38468
- Actinidia29211
- Actinidia00026
- Actinidia17806
- Actinidia22316
- Actinidia32133
- Actinidia37233
- Actinidia07711

Protein biosynthesis > ribosome biogenesis > small ribosomal subunit (SSU) > SSU processome (47):
- Actinidia00706
- Actinidia01772
- Actinidia03746
- Actinidia04685
- Actinidia04686
- Actinidia04727
- Actinidia05786
- Actinidia06268
- Actinidia08754
- Actinidia10210
- Actinidia11004
- Actinidia11101
- Actinidia11859
- Actinidia12759
- Actinidia13190
- Actinidia13477
- Actinidia13478
- Actinidia13607
- Actinidia13653
- Actinidia14919
- Actinidia15387
- Actinidia15803
- Actinidia17608
- Actinidia17993
- Actinidia18107
- Actinidia18384
- Actinidia19105
- Actinidia19106
- Actinidia19301
- Actinidia19302
- Actinidia19906
- Actinidia20577
- Actinidia21157
- Actinidia22298
- Actinidia24289
- Actinidia24938
- Actinidia26272
- Actinidia26652
- Actinidia26752
- Actinidia29798
- Actinidia31976
- Actinidia36001
- Actinidia36292
- Actinidia36563
- Actinidia36730
- Actinidia37054
- Actinidia38605

Identifier: 17.1.3
Parent bin: Protein biosynthesis > ribosome biogenesis
Child terms with annotated genes: Protein biosynthesis > ribosome biogenesis > small ribosomal subunit (SSU) > SSU proteome (96); Protein biosynthesis > ribosome biogenesis > small ribosomal subunit (SSU) > SSU processome (47)
